Pathway: Taurine and hypotaurine metabolism - Prionailurus bengalensis (leopard cat)
KEGG pathway pbg00430
Organism: Prionailurus bengalensis (leopard cat) (Eukaryotes > Animals > Mammals > Carnivora)
The steps and any description are KEGG's general ones. This genome's genes are matched to them by orthology.
Class: Metabolism > Metabolism of other amino acids

[Reactions]
L-Cysteine => 3-Sulfino-L-alanine. L-Cysteine + Oxygen <=> 3-Sulfino-L-alanine (R00893, EC 1.13.11.20). Catalysed by cysteine dioxygenase: CDO1 (122470871).
L-Cysteate => Taurine. L-Cysteate <=> Taurine + CO2 (R01682, EC 4.1.1.15, 4.1.1.29). Catalysed by glutamate decarboxylase: 122470020, GAD2 (122473709), GAD1 (122481442); sulfinoalanine decarboxylase / aspartate 1-decarboxylase: CSAD (122473467), GADL1 (122492080).
Taurine => 5-L-Glutamyl-taurine. (5-L-Glutamyl)-peptide + Taurine <=> Peptide + 5-L-Glutamyl-taurine (R01687, EC 2.3.2.2). Catalysed by gamma-glutamyltranspeptidase / glutathione hydrolase: GGT6 (122484775), GGT7 (122497537); gamma-glutamyltranspeptidase / glutathione hydrolase / leukotriene-C4 hydrolase: GGT5 (122470370), GGT1 (122470371).
Taurine => Taurocholate. Choloyl-CoA + Taurine <=> CoA + Taurocholate (R03720, EC 2.3.1.65). Catalysed by bile acid-CoA:amino acid N-acyltransferase: 122474312, BAAT (122474485).
3-Sulfino-L-alanine => Hypotaurine. 3-Sulfino-L-alanine <=> Hypotaurine + CO2 (R02466, EC 4.1.1.15, 4.1.1.29). Catalysed by glutamate decarboxylase: 122470020, GAD2, GAD1; sulfinoalanine decarboxylase / aspartate 1-decarboxylase: CSAD, GADL1.
Hypotaurine => Taurine. Hypotaurine + NADPH + H+ + Oxygen <=> Taurine + NADP+ + H2O (R12959, EC 1.8.1.-). Catalysed by dimethylaniline monooxygenase (N-oxide forming) / hypotaurine monooxygenase: FMO1 (122475588), FMO2 (122475633), 122475711, FMO3 (122475740), 122475933, FMO4 (122476619), FMO5 (122481045).
Cysteamine => Hypotaurine. Cysteamine + Oxygen <=> Hypotaurine (R02467, EC 1.13.11.19). Catalysed by cysteamine dioxygenase: ADO (122492797).
